5-phospho-alpha-D-ribose 1-diphosphate biosynthesis in Clostridium sulfidigenes

Class: Metabolic intermediate biosynthesis. Proteins placed by automatic annotation (unreviewed entries).

Sub-pathway: 5-phospho-alpha-D-ribose 1-diphosphate from D-ribose 5-phosphate (route I)
Step 1 of 1: ribose-phosphate diphosphokinase (EC 2.7.6.1). Genes: prs (IO99_09180, A0A084JC52)
  D-ribose 5-phosphate + ATP = 5-phospho-alpha-D-ribose 1-diphosphate + AMP + H(+) [RHEA:15609]

Not placed at a step:
Member: phosphopentomutase (EC 5.4.2.7). Genes: deoB (IO99_01750, A0A084JIX4)
  alpha-D-ribose 1-phosphate = D-ribose 5-phosphate [RHEA:18793]
  2-deoxy-alpha-D-ribose 1-phosphate = 2-deoxy-D-ribose 5-phosphate [RHEA:27658]
